Phospholipid metabolism in Paucilactobacillus oligofermentans DSM 15707 = LMG 22743

Class: Lipid metabolism. Proteins placed by automatic annotation (unreviewed entries).

Member: acyl phosphate:glycerol-3-phosphate acyltransferase (EC 2.3.1.275). Genes: plsY (FC70_GL001646, A0A0R1RDJ8)
  an acyl phosphate + sn-glycerol 3-phosphate = a 1-acyl-sn-glycero-3-phosphate + phosphate [RHEA:34075]
Member: phosphate acyltransferase (EC 2.3.1.274). Genes: plsX (FC70_GL001702, A0A0R1RI40)
  a fatty acyl-[ACP] + phosphate = an acyl phosphate + holo-[ACP] [RHEA:42292]
